Organism: Rhodophyticola porphyridii. Proteins placed by automatic annotation (unreviewed entries).

Member: cytochrome-c oxidase (EC 7.1.1.9). Genes: ccoN (D9R08_17895, A0A3L9XWB1), ctaD (D9R08_17270, A0A3L9Y1F3)
  4 Fe(II)-[cytochrome c] + O2 + 8 H(+)(in) = 4 Fe(III)-[cytochrome c] + 2 H2O + 4 H(+)(out) [RHEA:11436]
Other members. Genes: ccoP (D9R08_17880, A0A3L9Y3X4)

Pathway: oxidative phosphorylation (energy metabolism) in Rhodophyticola porphyridii.
